Thymidylate biosynthesis in Yersinia pestis CO92

Genome GCF_000009065.1 (Gammaproteobacteria); 5 of 7 orthologous groups present.

- NrdD, Anaerobic ribonucleoside-triphosphate reductase (COG1328; EC 1.1.98.6): YPO_RS18235 (WP_002209296.1, 712 aa)
  a ribonucleoside 5'-triphosphate + formate + H(+) = a 2'-deoxyribonucleoside 5'-triphosphate + CO2 + H2O
- Dcd, dCTP deaminase (COG0717; EC 3.5.4.13): YPO_RS08605 (WP_002211873.1, 193 aa)
  dCTP + H2O + H(+) = dUTP + NH4(+)
- Dut, dUTP pyrophosphatase (dUTPase) (COG0756; EC 3.6.1.23): YPO_RS01270 (WP_011566231.1, 152 aa)
  dUTP + H2O = dUMP + diphosphate + H(+)
- ThyA, Thymidylate synthase (COG0207; EC 2.1.1.45): YPO_RS04865 (WP_002211384.1, 264 aa)
  dUMP + (6R)-5,10-methylene-5,6,7,8-tetrahydrofolate = 7,8-dihydrofolate + dTMP
- Tmk, Thymidylate kinase (COG0125; EC 2.7.4.9): YPO_RS09020 (WP_002213082.1, 212 aa)
  dTMP + ATP = dTDP + ADP
Not found in this genome: Dut2 (COG4508), ThyX (COG1351)
